Isopentenyl diphosphate biosynthesis via DXP pathway in Trinickia soli

Class: Isoprenoid biosynthesis. Proteins placed by automatic annotation (unreviewed entries).

Sub-pathway: isopentenyl diphosphate from 1-deoxy-D-xylulose 5-phosphate
Step 1 of 6: 1-deoxy-D-xylulose-5-phosphate reductoisomerase (EC 1.1.1.267). Genes: dxr (C0Z19_22950, A0A2N7VMT6)
  2-C-methyl-D-erythritol 4-phosphate + NADP(+) = 1-deoxy-D-xylulose 5-phosphate + NADPH + H(+) [RHEA:13717]
Step 2 of 6: 2-C-methyl-D-erythritol 4-phosphate cytidylyltransferase (EC 2.7.7.60). Genes: ispD (C0Z19_03880, A0A2N7WES7)
  2-C-methyl-D-erythritol 4-phosphate + CTP + H(+) = 4-CDP-2-C-methyl-D-erythritol + diphosphate [RHEA:13429]
Step 3 of 6: 4-(cytidine 5'-diphospho)-2-C-methyl-D-erythritol kinase (EC 2.7.1.148). Genes: ispE (C0Z19_07275, A0A2N7WBI0)
  4-CDP-2-C-methyl-D-erythritol + ATP = 4-CDP-2-C-methyl-D-erythritol 2-phosphate + ADP + H(+) [RHEA:18437]
Step 4 of 6: 2-C-methyl-D-erythritol 2,4-cyclodiphosphate synthase (EC 4.6.1.12). Genes: ispF (C0Z19_03875, A0A2N7WEN9)
  4-CDP-2-C-methyl-D-erythritol 2-phosphate = 2-C-methyl-D-erythritol 2,4-cyclic diphosphate + CMP [RHEA:23864]
Step 5 of 6: (E)-4-hydroxy-3-methylbut-2-enyl-diphosphate synthase (flavodoxin) (EC 1.17.7.3). Genes: ispG (C0Z19_02675, A0A2N7WDZ4)
  (2E)-4-hydroxy-3-methylbut-2-enyl diphosphate + oxidized [flavodoxin] + H2O + 2 H(+) = 2-C-methyl-D-erythritol 2,4-cyclic diphosphate + reduced [flavodoxin] [RHEA:43604]
Step 6 of 6: 4-hydroxy-3-methylbut-2-enyl diphosphate reductase (EC 1.17.7.4). Genes: ispH (C0Z19_08240, A0A2N7WA03)
  isopentenyl diphosphate + 2 oxidized [2Fe-2S]-[ferredoxin] + H2O = (2E)-4-hydroxy-3-methylbut-2-enyl diphosphate + 2 reduced [2Fe-2S]-[ferredoxin] + 2 H(+) [RHEA:24488]
  dimethylallyl diphosphate + 2 oxidized [2Fe-2S]-[ferredoxin] + H2O = (2E)-4-hydroxy-3-methylbut-2-enyl diphosphate + 2 reduced [2Fe-2S]-[ferredoxin] + 2 H(+) [RHEA:24825]
Step 6 of 6: 4-hydroxy-3-methylbut-2-enyl diphosphate reductase (EC 1.17.7.4). Genes: ispH (C0Z19_26215, A0A2N7VGF1)
  dimethylallyl diphosphate + 2 oxidized [2Fe-2S]-[ferredoxin] + H2O = (2E)-4-hydroxy-3-methylbut-2-enyl diphosphate + 2 reduced [2Fe-2S]-[ferredoxin] + 2 H(+) [RHEA:24825]
  isopentenyl diphosphate + 2 oxidized [2Fe-2S]-[ferredoxin] + H2O = (2E)-4-hydroxy-3-methylbut-2-enyl diphosphate + 2 reduced [2Fe-2S]-[ferredoxin] + 2 H(+) [RHEA:24488]
